UTP and CTP de novo biosynthesis

Organism: Yersinia pestis CO92
Source: YPES214092Cyc 21.5 (computationally predicted pathway/genome database)

Steps:
1. ATP + UMP => ADP + UDP (EC 2.7.4.22, 2.7.4.14; RXN-12002)
   enzyme: cytidylate kinase, encoded by cmk (YPO1391)
   enzyme: uridylate kinase, encoded by pyrH (YPO1046)
2. UDP + ATP => UTP + ADP (EC 2.7.4.6; UDPKIN-RXN)
   enzyme: nucleoside diphosphate kinase, encoded by ndk (YPO2883)
3. ATP + UTP + L-glutamine + H2O => 2 H+ + ADP + phosphate + CTP + L-glutamate (EC 6.3.4.2; CTPSYN-RXN)
   enzyme: CTP synthetase, encoded by pyrG (YPO3377)

Genes (4): cmk, pyrH, ndk, pyrG

Identifier: PWY-7176
Pathway class: Pyrimidine Ribonucleotides De Novo Biosynthesis
Part of: superpathway of pyrimidine nucleobases salvage; superpathway of pyrimidine deoxyribonucleotides de novo biosynthesis; superpathway of pyrimidine ribonucleotides de novo biosynthesis
Linked pathways: UMP -> pyrimidine nucleobases salvage I -> UMP biosynthesis
Evidence: computational
